DTDP-L-rhamnose biosynthesis in Pedobacter yonginensis

Class: Carbohydrate biosynthesis. Proteins placed by automatic annotation (unreviewed entries).

Member: dTDP-4-dehydrorhamnose 3,5-epimerase (EC 5.1.3.13). Genes: rfbC (DHW03_11450, A0A317EQJ0)
  dTDP-4-dehydro-6-deoxy-alpha-D-glucose = dTDP-4-dehydro-beta-L-rhamnose [RHEA:16969]
Member: dTDP-4-dehydrorhamnose reductase (EC 1.1.1.133). Genes: DHW03_12600 (A0A317EJM4), rfbD (DHW03_11455, A0A317EMR3)
  dTDP-beta-L-rhamnose + NADP(+) = dTDP-4-dehydro-beta-L-rhamnose + NADPH + H(+) [RHEA:21796]
